Ubiquinone biosynthesis in Collybiopsis confluens

Class: Cofactor biosynthesis. Proteins placed by automatic annotation (unreviewed entries).

Member: 2-methoxy-6-polyprenyl-1,4-benzoquinol methylase (EC 2.1.1.201). Genes: COQ5 (D9757_003460, A0A8H5MCS5)
  a 2-methoxy-6-(all-trans-polyprenyl)benzene-1,4-diol + S-adenosyl-L-methionine = a 5-methoxy-2-methyl-3-(all-trans-polyprenyl)benzene-1,4-diol + S-adenosyl-L-homocysteine + H(+) [RHEA:28286]
Member: 3-demethylubiquinol 3-O-methyltransferase (EC 2.1.1.64); polyprenyldihydroxybenzoate methyltransferase (EC 2.1.1.114). Genes: COQ3 (D9757_005768, A0A8H5MB20)
  a 3-demethylubiquinol + S-adenosyl-L-methionine = a ubiquinol + S-adenosyl-L-homocysteine + H(+) [RHEA:44380]
  a 3-demethylubiquinone + S-adenosyl-L-methionine = a ubiquinone + S-adenosyl-L-homocysteine [RHEA:81215]
  a 3,4-dihydroxy-5-(all-trans-polyprenyl)benzoate + S-adenosyl-L-methionine = a 4-hydroxy-3-methoxy-5-(all-trans-polyprenyl)benzoate + S-adenosyl-L-homocysteine + H(+) [RHEA:44452]
Member: 4-hydroxybenzoate polyprenyltransferase (EC 2.5.1.39). Genes: D9757_000981 (A0A8H5I0B0)
  an all-trans-polyprenyl diphosphate + 4-hydroxybenzoate = a 4-hydroxy-3-(all-trans-polyprenyl)benzoate + diphosphate [RHEA:44504]
Member: 3-demethoxyubiquinol 3-hydroxylase (EC 1.14.99.60). Genes: COQ7 (D9757_008284, A0A8H5M0N7)
  a 5-methoxy-2-methyl-3-(all-trans-polyprenyl)benzene-1,4-diol + AH2 + O2 = a 3-demethylubiquinol + A + H2O [RHEA:50908]
Member: 4-hydroxy-3-methoxy-5-polyprenylbenzoate decarboxylase (EC 4.1.1.130). Genes: COQ4 (D9757_010398, A0A8H5GV20), COQ4 (D9757_004947, A0A8H5HTU7)
  a 4-hydroxy-3-methoxy-5-(all-trans-polyprenyl)benzoate + H(+) = a 2-methoxy-6-(all-trans-polyprenyl)phenol + CO2 [RHEA:81179]
Member: 4-hydroxy-3-polyprenylbenzoate 5-hydroxylase (EC 1.14.15.45); 2-methoxy-6-polyprenylphenol 4-hydroxylase (EC 1.14.15.46). Genes: COQ6 (D9757_004742, A0A8H5MC89)
  a 4-hydroxy-3-(all-trans-polyprenyl)benzoate + 2 reduced [2Fe-2S]-[ferredoxin] + O2 + 2 H(+) = a 3,4-dihydroxy-5-(all-trans-polyprenyl)benzoate + 2 oxidized [2Fe-2S]-[ferredoxin] + H2O [RHEA:81195]
  a 2-methoxy-6-(all-trans-polyprenyl)phenol + 2 reduced [2Fe-2S]-[ferredoxin] + O2 + 2 H(+) = a 2-methoxy-6-(all-trans-polyprenyl)benzene-1,4-diol + 2 oxidized [2Fe-2S]-[ferredoxin] + H2O [RHEA:81183]
